Organism: Taibaiella lutea. Proteins placed by automatic annotation (unreviewed entries).

Other members. Genes: efp (F0919_15465, A0A5M6CAK2)

Pathway: polypeptide chain elongation (protein biosynthesis) in Taibaiella lutea.
